Organism: Ovis aries

Receptors in cell-cell communication lists:
1. CALCR: listed by ConnectomeDB2025; inferred from the human pair; PMID 12565884
2. CALCRL: listed by ConnectomeDB2025; inferred from the human pair; PMID 7592696, 9620797
3. ENSOARG00020022922: listed by ConnectomeDB2025; inferred from the human pair; PMID 10342881, 12565884, 15692146, 30139742, 9620797
4. ENSOARG00020025964: listed by ConnectomeDB2025; inferred from the human pair; PMID 15823563, 16111673
5. RAMP1: listed by ConnectomeDB2025; inferred from the human pair; PMID 30139742
6. RAMP3: listed by ConnectomeDB2025; inferred from the human pair; PMID 12565884, 14712479, 15692146, 27013657, 30139742

Ligand: ADM